EMBL GEMs Psychroflexus tropicus DSM 15496: genome-scale metabolic model of Psychroflexus tropicus DSM 15496
Built automatically with CarveMe from the RefSeq genome (Machado et al. 2018, PMID 30192979).

The model has 1403 reactions, 1046 metabolites and 522 genes. Metabolites by compartment: cytosol 756, periplasm 158, extracellular space 132.
The model file names no subsystems; reactions are grouped by the subsystem or pathway that their identifiers have in BiGG, VMH, KEGG or MetaCyc, so a group may be only a fragment of its pathway.

Subsystems (reactions, genes):
- Exchange and demand reactions: 130, 0
- Glycerophospholipid metabolism: 112, 10
- Cell Envelope Biosynthesis: 107, 38
- Cofactor and Prosthetic Group Biosynthesis: 105, 88
- Nucleotide Salvage Pathway: 87, 40
- Transport, Inner Membrane: 80, 17
- Alternate Carbon Metabolism: 67, 38
- Transport, Outer Membrane Porin: 52, 3
- Lipopolysaccharide Biosynthesis / Recycling: 48, 22
- Transport: 46, 20
- Membrane Lipid Metabolism: 45, 25
- Transport, extracellular: 34, 20
- Murein Recycling: 30, 13
- Inorganic Ion Transport and Metabolism: 24, 13
- Purine and Pyrimidine Biosynthesis: 23, 20
- Transport, Outer Membrane: 22, 6
- Tyrosine, Tryptophan, and Phenylalanine Metabolism: 21, 19
- Arginine and proline metabolism: 20, 15
- Glycolysis / Gluconeogenesis: 20, 22
- Reactions with no subsystem: 20, 11
- Lysine metabolism: 16, 8
- Methionine Metabolism: 16, 13
- Histidine metabolism: 13, 10
- Citric Acid Cycle: 12, 11
- Cysteine Metabolism: 12, 16
- Threonine and Lysine Metabolism: 11, 11
- Folate Metabolism: 11, 7
- Glycine and Serine Metabolism: 9, 11
- Murein Biosynthesis: 9, 3
- Valine, leucine, and isoleucine metabolism: 7, 4
- Lipids: 7, 7
- Pentose phosphate pathway: 7, 7
- Amino acids and related molecules: 7, 4
- 4 hydroxyphenylacetate catabolism: 6, 2
- Tyrosine metabolism: 6, 4
- Aromatic Compound degradation: 6, 1
- Vitamins and Cofactor Biosynthesis: 6, 4
- Alanine and Aspartate Metabolism: 6, 7
- NAD Metabolism: 6, 6
- Glutamate metabolism: 5, 7
- Pyruvate metabolism: 4, 4
- Amino Acid Metabolism: 4, 3
- Sulfur metabolism: 4, 2
- Nitrogen metabolism: 4, 4
- Pyrimidine metabolism: 4, 3
- Valine, leucine and isoleucine degradation: 4, 2
- Glyoxylate and dicarboxylate metabolism: 4, 2
- Central Metabolism: 4, 6
- Anaplerotic Reactions: 4, 5
- Riboflavin metabolism: 3, 3
- TCA cycle: 3, 4
- Purine metabolism: 3, 2
- Glycine, serine and threonine metabolism: 3, 0
- Oxidative Phosphorylation: 3, 9
- Sterol Biosynthesis: 3, 1
- Glycine, serine, alanine, and threonine metabolism: 3, 2
- Fatty acid synthesis: 3, 2
- PHAs Metabolism: 2, 0
- Fatty Acid Degradation: 2, 3
- Propanoate metabolism: 2, 3
- Nucleotides and nucleic acids: 2, 2
- Nucleotide Metabolism: 2, 2
- Nucleotides: 2, 3
- Redox Metabolism: 2, 2
- Carbohydrates and related molecules: 2, 1
- Other Amino Acid Metabolism: 2, 2
- Folate biosynthesis: 2, 2
- Polyprenyl Metabolism: 2, 1
- Fatty acid activation: 2, 1
- Glucan Metabolism: 2, 1
- Methylglyoxal Metabolism: 2, 2
- Glutathione metabolism: 2, 1
- Starch and sucrose metabolism: 2, 2
- Biomass and maintenance functions: 2, 3
- Gluconeogenesis: 2, 1
- Respiration: 2, 2
- Ubiquinone and other terpenoid-quinone biosynthesis: 1, 1
- Benzoate degradation: 1, 1
- Urea cycle and metabolism of amino groups: 1, 1
- IMP Biosynthesis: 1, 2
- Stickland Reaction: 1, 1
- Tryptophan metabolism: 1, 1
- Lysine biosynthesis: 1, 1
- UTP/CTP de novo Synthesis: 1, 1
- Phenylacetyl-CoA pathway: 1, 3
- One carbon pool by folate: 1, 2
- Membrane Metabolism: 1, 0
- Putative Transporters: 1, 0
- Glycerolipid metabolism: 1, 2
- Glyoxylate Metabolism: 1, 0
- Calvin cycle/Pentose phosphate pathway: 1, 0
- Butanoate metabolism: 1, 1
- Terpenoid backbone biosynthesis: 1, 1
- Citrate cycle (TCA cycle): 1, 1
- Fatty acid elongation: 1, 2
- Channel-type facilitator: 1, 6
- Respiratory chain: 1, 1
- Laminarine Metabolism: 1, 1
- 1 2 Propanediol Catabolism: 1, 0
- Nicotinate and nicotinamide metabolism: 1, 1
- Other: 1, 0
- Nitrite metabolism: 1, 1
- Phenylalanine metabolism: 1, 6
- Vitamin B6 metabolism: 1, 1
- Pyridoxine Metabolism: 1, 1
- Pentose and glucuronate interconversions: 1, 0
- Phosphate and sulfur: 1, 0
- Cofactor and Prosthetic Group Metabolism: 1, 3
- Thiamine metabolism: 1, 1
- Aromatic Compounds Degradation, Toluene Pathway: 1, 0

Biomass reaction Biomass reaction: 0.000215957 10-Formyltetrahydrofolate + 0.497466 L-Alanine + 0.000215957 S-Adenosyl-L-methionine + 0.286451 L-Arginine + 0.233442 L-Asparagine + 0.233442 L-Aspartate + 52.4155 ATP + 0.00504062 Calcium + 0.00504062 Chloride + 0.000557809 Coenzyme A + 9.68419e-05 Co2+ + 0.129292 CTP + 0.000686609 Cu2+ + 0.0886878 L-Cysteine + 0.0253397 DATP + 0.0261638 DCTP + 0.0261638 DGTP + 0.0253397 DTTP + 0.000215957 Flavin adenine dinucleotide oxidized + 0.00650293 Fe2+ + 0.00756142 Fe3+ + 0.254849 L-Glutamine + 0.254849 L-Glutamate + 0.59329 Glycine + 0.208303 GTP + 47.0666 H2O + 0.0917461 L-Histidine + 0.281354 L-Isoleucine + 0.189029 Potassium + 0.436303 L-Leucine + 0.332324 L-Lysine + 0.148832 L-Methionine + 0.00840103 Magnesium + 0.000215957 5,10-Methylenetetrahydrofolate + 0.000669178 Mn2+ + 9.68419e-05 Menaquinol 8 + 0.00177318 Nicotinamide adenine dinucleotide + 0.000432883 Nicotinamide adenine dinucleotide phosphate + 0.179414 L-Phenylalanine + 0.214074 L-Proline + 0.000215957 Pyridoxal 5'-phosphate + 0.000215957 Riboflavin + 0.208977 L-Serine + 0.004201 Sulfate + 0.000215957 5,6,7,8-Tetrahydrofolate + 0.000215957 Thiamine diphosphate + 0.245675 L-Threonine + 0.0550478 L-Tryptophan + 0.133541 L-Tyrosine + 0.0968419 Undecaprenyl-diphospho-N-acetylmuramoyl-(N-acetylglucosamine)-L-ala-D-glu-meso-2,6-diaminopimeloyl-D-ala-D-ala + 0.139553 UTP + 0.409798 L-Valine + 0.000330231 Zinc => 52.2462 ADP + 52.2462 H+ + 52.242 Phosphate + 0.749462 Diphosphate